UDP-N-acetyl-alpha-D-glucosamine biosynthesis in Blastocystis hominis

Class: Nucleotide-sugar biosynthesis. Proteins placed by automatic annotation (unreviewed entries).

Sub-pathway: N-acetyl-alpha-D-glucosamine 1-phosphate from alpha-D-glucosamine 6-phosphate (route I)
Step 2 of 2: phosphoacetylglucosamine mutase (EC 5.4.2.3). Genes: GSBLH_T00003435001 (D8M5Z6)
  N-acetyl-alpha-D-glucosamine 1-phosphate = N-acetyl-D-glucosamine 6-phosphate [RHEA:23804]
